# Sulfur relay system - Providencia hangzhouensis
KEGG pathway phag04122
Organism: Providencia hangzhouensis (Prokaryotes > Bacteria > Enterobacteria > Providencia)
Projected from a reference pathway through KEGG orthologs, so not all of it need apply to this organism.
Class: Genetic Information Processing > Folding, sorting and degradation

## Interactions and regulation (reference wiring, genes placed by orthology)
- PZ638_07520 [iscS] activates sseA.
- PZ638_07520 [iscS] activates tusA.
- tusA activates tusD.
- tusD activates tusC and PZ638_14055 [tusE].
- PZ638_14055 [tusE] activates mnmA by binding.
- moaD binds moeB.
- moaD activates moaE.
- PZ638_07520 [iscS] activates moeB.
- tusB activates tusC.
- PZ638_07520 [iscS] activates thiI.
- thiI binds PZ638_01800 [thiF].
- thiS activates PZ638_01800 [thiF].

## Genes
- PZ638_07520: IscS subfamily cysteine desulfurase [K04487; EC 2.8.1.7]
- sseA (PZ638_14920): 3-mercaptopyruvate sulfurtransferase [K01011; EC 2.8.1.1, 2.8.1.2]
- tusA (PZ638_17315): sulfurtransferase TusA [K04085; EC 2.8.1.-]
- tusB (PZ638_01585): sulfurtransferase complex subunit TusB [K07237]
- tusC (PZ638_01580): sulfurtransferase complex subunit TusC [K07236]
- tusD (PZ638_01575): sulfurtransferase complex subunit TusD [K07235; EC 2.8.1.-]
- PZ638_14055: TusE/DsrC/DsvC family sulfur relay protein [K11179; EC 2.8.1.-]
- mnmA (PZ638_09155): tRNA 2-thiouridine(34) synthase MnmA [K00566; EC 2.8.1.13]
- moaE (PZ638_14970): molybdopterin synthase catalytic subunit MoaE [K03635; EC 2.8.1.12]
- moaA (PZ638_14985): GTP 3',8-cyclase MoaA [K03639; EC 4.1.99.22]
- moaD (PZ638_14975): molybdopterin synthase sulfur carrier subunit [K03636]
- moeB (PZ638_14875): molybdopterin-synthase adenylyltransferase MoeB [K21029; EC 2.7.7.80]
- moaC (PZ638_14980): cyclic pyranopterin monophosphate synthase MoaC [K03637; EC 4.6.1.17]
- mog (PZ638_03210): molybdopterin adenylyltransferase [K03831; EC 2.7.7.75]
- thiI (PZ638_03555): tRNA uracil 4-sulfurtransferase ThiI [K03151; EC 2.8.1.4]
- thiS (PZ638_01795): sulfur carrier protein ThiS [K03154]
- PZ638_01800: HesA/MoeB/ThiF family protein [K03148; EC 2.7.7.73]
